Fatty acid biosynthesis in Trinickia soli

Class: Lipid metabolism. Proteins placed by automatic annotation (unreviewed entries).

Member: enoyl-[acyl-carrier-protein] reductase (NADH) (EC 1.3.1.9). Genes: C0Z19_24280 (A0A2N7VK69)
  a 2,3-saturated acyl-[ACP] + NAD(+) = a (2E)-enoyl-[ACP] + NADH + H(+) [RHEA:10240]
Member: beta-ketoacyl-[acyl-carrier-protein] synthase III (EC 2.3.1.180). Genes: fabH (C0Z19_12960, A0A2N7W5P4)
  malonyl-[ACP] + acetyl-CoA + H(+) = 3-oxobutanoyl-[ACP] + CO2 + CoA [RHEA:12080]
Member: 3-oxoacyl-[acyl-carrier-protein] reductase (EC 1.1.1.100). Genes: fabG (C0Z19_12950, A0A2N7W5M9)
  a (3R)-hydroxyacyl-[ACP] + NADP(+) = a 3-oxoacyl-[ACP] + NADPH + H(+) [RHEA:17397]
Member: beta-ketoacyl-[acyl-carrier-protein] synthase I (EC 2.3.1.41); beta-ketoacyl-[acyl-carrier-protein] synthase II (EC 2.3.1.179). Genes: fabF (C0Z19_12940, A0A2N7W5Q4)
  a fatty acyl-[ACP] + malonyl-[ACP] + H(+) = a 3-oxoacyl-[ACP] + holo-[ACP] + CO2 [RHEA:22836]
  (9Z)-hexadecenoyl-[ACP] + malonyl-[ACP] + H(+) = 3-oxo-(11Z)-octadecenoyl-[ACP] + holo-[ACP] + CO2 [RHEA:55040]
Other members. Genes: acpP (C0Z19_12945, A0A2N7W5M3), C0Z19_11590 (A0A2N7W6D3), C0Z19_09455 (A0A2N7W8N6), acpP (C0Z19_04200, A0A2N7WC56)
